Nitrate reduction (assimilation) in Zobellia galactanivorans

Class: Nitrogen metabolism. Proteins placed by automatic annotation (unreviewed entries).

Other members. Genes: nirB (zobellia_1636, G0LAZ8)
